Cationic antimicrobial peptide (CAMP) resistance - Cupriavidus necator N-1
KEGG pathway cnc01503
Organism: Cupriavidus necator N-1 (Prokaryotes > Bacteria > Betaproteobacteria > Cupriavidus)
Derived from the reference map by orthology, which does not show that the pathway is active here.
Class: Human Diseases > Drug resistance: antimicrobial

[Interactions and regulation (reference wiring, genes placed by orthology)]
- mexA group (mexA, acrA4, acrA6, acrA3) binds mexB/acrB5/acrB6.
- The complex of mexA group + mexB/acrB5/acrB6 binds acrC2/CNE_BB1p14030 [tolC]/CNE_1c20800 [tolC].
- lpxA activates KDO2-lipid A.

[Genes]
- arnC (CNE_2c16330): undecaprenyl-phosphate 4-deoxy-4-formamido-L-arabinose transferase ArnC [K10012; EC 2.4.2.53]
- arnD (CNE_2c16360): 4-deoxy-4-formamido-L-arabinose-phosphoundecaprenol deformylase ArnD [K13014; EC 3.5.1.-]
- amiC1 (CNE_1c06230): N-acetylmuramoyl-L-alanine amidase AmiC [K01448; EC 3.5.1.28]
- degP1 (CNE_1c24440): serine protease do-like protein [K04771; EC 3.4.21.107]
- degP1 (CNE_2c01440): serine protease do-like protein [K04771; EC 3.4.21.107]
- dsbA (CNE_1c01520): thiol:disulfide interchange protein DsbA [K03673; EC 1.8.4.15]
- rotA (CNE_1c12240): peptidyl-prolyl cis-trans isomerase A [K03767; EC 5.2.1.8]
- mexA (CNE_1c16720): multidrug resistance protein MexA [K03585]
- acrA4 (CNE_1c32950): cation/multidrug efflux system, mebrane-fusion component AcrA [K03585]
- acrA6 (CNE_1c36820): cation/multidrug efflux system, mebrane-fusion component AcrA [K03585]
- acrA3 (CNE_1c28130): cation/multidrug efflux system, mebrane-fusion component AcrA [K03585]
- mexB (CNE_1c16730): multidrug resistance protein MexB [K18138]
- acrB5 (CNE_1c32940): cation/multidrug efflux pump [K18138]
- acrB6 (CNE_1c36830): acriflavine resistance protein B [K18138]
- acrC2 (CNE_1c28170): cation/multidrug efflux system outer membrane porin [K12340]
- CNE_BB1p14030: type I secretion outer membrane protein TolC family [K12340]
- CNE_1c20800: outer membrane efflux protein [K12340]
- lpxA (CNE_1c19810): acyl-[acyl-carrier-protein]--UDP-N-acetylglucosamine O-acyltransferase LpxA [K00677; EC 2.3.1.129]
